A KEGG organism pathway
Organism: Streptococcus canis (Prokaryotes > Bacteria > Bacilli > Streptococcus)
The steps and any description are KEGG's general ones. This genome's genes are matched to them by orthology.

## Genes
* recJ (NCTC12191_01420): single-stranded-DNA-specific exonuclease RecJ [K07462; EC 3.1.-.-]
* ssb_1 (NCTC12191_00395): single-stranded DNA-binding protein [K03111]
* ssb_2 (NCTC12191_00900): single strand binding protein [K03111]
* recF (NCTC12191_00612): recombination protein F [K03629]
* recO (NCTC12191_00543): DNA repair protein [K03584]
* recR (NCTC12191_01277): recombination protein [K06187]
* recA (NCTC12191_00705): recombinase A [K03553]
* polA_1 (NCTC12191_00785): DNA polymerase I [K02335; EC 2.7.7.7]
* ruvA (NCTC12191_00701): Holliday junction DNA helicase RuvA [K03550]
* ruvB (NCTC12191_00527): Holliday junction DNA helicase [K03551; EC 5.6.2.4]
* recG_1 (NCTC12191_00257): ATP-dependent DNA helicase RecG [K03655; EC 5.6.2.4]
* NCTC12191_00439: AAA ATPase [K03655; EC 5.6.2.4]
* recG_2 (NCTC12191_00988): ATP-dependent DNA helicase RecG [K03655; EC 5.6.2.4]
* recD (NCTC12191_00889): Exodeoxyribonuclease V alpha chain [K03581; EC 3.1.11.5]
* dnaE (NCTC12191_01755): DNA polymerase III subunit alpha [K02337; EC 2.7.7.7]
* polC_1 (NCTC12191_00298): DNA polymerase III [K03763; EC 2.7.7.7]
* dnaN (NCTC12191_00601): DNA polymerase III subunit beta [K02338; EC 2.7.7.7]
* dnaX (NCTC12191_01325): DNA polymerase III subunits gamma and tau [K02343; EC 2.7.7.7]
* holA (NCTC12191_01292): DNA polymerase III subunit delta [K02340; EC 2.7.7.7]
* holB (NCTC12191_00112): DNA polymerase III subunit delta [K02341; EC 2.7.7.7]
* polC_2 (NCTC12191_00871): DNA polymerase III subunit epsilon [K02342; EC 2.7.7.7]
* priA (NCTC12191_01116): primosome assembly protein [K04066; EC 5.6.2.4]

This pathway is Homologous recombination - Streptococcus canis.
KEGG pathway scai03440
Class: Genetic Information Processing > Replication and repair

Homologous recombination (HR) is essential for the accurate repair of DNA double-strand breaks (DSBs), potentially lethal lesions. HR takes place in the late S-G2 phase of the cell cycle and involves the generation of a single-stranded region of DNA, followed by strand invasion, formation of a Holliday junction, DNA synthesis using the intact strand as a template, branch migration and resolution. It is investigated that RecA/Rad51 family proteins play a central role. The breast cancer susceptibility protein Brca2 and the RecQ helicase BLM (Bloom syndrome mutated) are tumor suppressors that maintain genome integrity, at least in part, through HR.
